Pathway: Fructose and mannose metabolism - Arcobacter venerupis
KEGG pathway avp00051
Organism: Arcobacter venerupis (Prokaryotes > Bacteria > Campylobacterota > Arcobacter)
Projected from a reference pathway through KEGG orthologs, so not all of it need apply to this organism.
Class: Metabolism > Carbohydrate metabolism

GDP-L-Fuc biosynthesis, GDP-Man => GDP-L-Fuc (module M01016, complete in this genome):
1. GDP-mannose => GDP-4-dehydro-6-deoxy-D-mannose. GDP-mannose <=> GDP-4-dehydro-6-deoxy-D-mannose + H2O (R00888, EC 4.2.1.47). Catalysed by GDPmannose 4,6-dehydratase: AVENP_1999, AVENP_2930.
2. GDP-4-dehydro-6-deoxy-D-mannose => GDP-L-fucose. GDP-L-fucose + NADP+ <=> GDP-4-dehydro-6-deoxy-D-mannose + NADPH + H+ (R05692, EC 1.1.1.271). Catalysed by GDP-L-fucose synthase: AVENP_1998.

GDP-Man biosynthesis, Man => GDP-Man (module M01015, partly present):
1. D-Mannose => D-Mannose 6-phosphate. Reaction R01326. No gene is listed for this step.
2. D-Mannose 6-phosphate <=> D-Mannose 1-phosphate (R01818, EC 5.4.2.8). Catalysed by phosphomannomutase / phosphoglucomutase: AVENP_2082, AVENP_2405.
3. D-Mannose 1-phosphate => GDP-mannose. GTP + D-Mannose 1-phosphate <=> Diphosphate + GDP-mannose (R00885, EC 2.7.7.13). Catalysed by mannose-1-phosphate guanylyltransferase: AVENP_2000.

Further reactions:
* D-Fructose 1,6-bisphosphate => D-Fructose 6-phosphate. D-Fructose 1,6-bisphosphate + H2O <=> D-Fructose 6-phosphate + Orthophosphate (R00762, EC 3.1.3.11). Catalysed by fructose-1,6-bisphosphatase I: fbp (AVENP_1598).
* D-Fructose 1,6-bisphosphate <=> D-Glyceraldehyde 3-phosphate. D-Fructose 1,6-bisphosphate <=> Glycerone phosphate + D-Glyceraldehyde 3-phosphate (R01068, EC 4.1.2.13). Catalysed by fructose-bisphosphate aldolase, class II: fbaA (AVENP_0523).
* D-Glyceraldehyde 3-phosphate <=> Glycerone phosphate (R01015, EC 5.3.1.1). Catalysed by triosephosphate isomerase (TIM): tpiA (AVENP_2809).
* D-Fructose 1-phosphate <=> Glycerone phosphate + D-Glyceraldehyde (R02568, EC 4.1.2.13). Catalysed by fructose-bisphosphate aldolase, class II: fbaA.
* L-Fuculose 1-phosphate => (S)-Lactaldehyde + Glycerone phosphate. L-Fuculose 1-phosphate <=> Glycerone phosphate + (S)-Lactaldehyde (R02262, EC 4.1.2.17). Catalysed by L-fuculose-phosphate aldolase: AVENP_1465.
* D-Allose 6-phosphate <=> D-Allulose 6-phosphate (R09030, EC 5.3.1.6). Catalysed by ribose 5-phosphate isomerase B: rpiB (AVENP_0891).

Modules complete in this genome:
* GDP-L-Fuc biosynthesis, GDP-Man => GDP-L-Fuc (M01016)
